Hydrogen sulfide biosynthesis in Heterodermia speciosa

Class: Sulfur metabolism. Proteins placed by automatic annotation (unreviewed entries).

Sub-pathway: sulfite from sulfate
Step 1 of 3: sulfate adenylyltransferase (EC 2.7.7.4); adenylyl-sulfate kinase (EC 2.7.1.25). Genes: MET3 (HETSPECPRED_007760, A0A8H3FTT9)
  sulfate + ATP + H(+) = adenosine 5'-phosphosulfate + diphosphate [RHEA:18133]
  adenosine 5'-phosphosulfate + ATP = 3'-phosphoadenylyl sulfate + ADP + H(+) [RHEA:24152]
Step 2 of 3: adenylyl-sulfate kinase (EC 2.7.1.25). Genes: MET14 (HETSPECPRED_010209, A0A8H3I819)
  adenosine 5'-phosphosulfate + ATP = 3'-phosphoadenylyl sulfate + ADP + H(+) [RHEA:24152]
